Purine nucleoside salvage in Streptococcus henryi

Class: Purine metabolism. Proteins placed by automatic annotation (unreviewed entries).

Member: purine-nucleoside phosphorylase (EC 2.4.2.1). Genes: SAMN02910293_02052 (A0A1G6DAB4)
  a purine 2'-deoxy-D-ribonucleoside + phosphate = a purine nucleobase + 2-deoxy-alpha-D-ribose 1-phosphate [RHEA:36431]
